# Folate biosynthesis - Rhodococcus rhodochrous
KEGG pathway rrt00790
Organism: Rhodococcus rhodochrous (Prokaryotes > Bacteria > Actinomycetota > Rhodococcus)
Derived from the reference map by orthology, which does not show that the pathway is active here.
Class: Metabolism > Metabolism of cofactors and vitamins

[Tetrahydrofolate biosynthesis, GTP => THF (module M00126, complete in this genome)]
1) GTP => Formamidopyrimidine nucleoside triphosphate. GTP + H2O <=> Formamidopyrimidine nucleoside triphosphate (R00428, EC 3.5.4.16). Catalysed by GTP cyclohydrolase IA: folE (4535765_00515).
2) Formamidopyrimidine nucleoside triphosphate => 2,5-Diaminopyrimidine nucleoside triphosphate. Formamidopyrimidine nucleoside triphosphate + H2O <=> 2,5-Diaminopyrimidine nucleoside triphosphate + Formate (R05046, EC 3.5.4.16). Catalysed by GTP cyclohydrolase IA: folE.
3) 2,5-Diaminopyrimidine nucleoside triphosphate <=> 2,5-Diamino-6-(5'-triphosphoryl-3',4'-trihydroxy-2'-oxopentyl)-amino-4-oxopyrimidine (R05048, EC 3.5.4.16). Catalysed by GTP cyclohydrolase IA: folE.
4) 2,5-Diamino-6-(5'-triphosphoryl-3',4'-trihydroxy-2'-oxopentyl)-amino-4-oxopyrimidine => 7,8-Dihydroneopterin 3'-triphosphate. 7,8-Dihydroneopterin 3'-triphosphate + H2O <=> 2,5-Diamino-6-(5'-triphosphoryl-3',4'-trihydroxy-2'-oxopentyl)-amino-4-oxopyrimidine (R04639, EC 3.5.4.16). Catalysed by GTP cyclohydrolase IA: folE.
5) 7,8-Dihydroneopterin 3'-triphosphate => Dihydroneopterin phosphate. Reaction R04638. No gene is listed for this step.
6) Dihydroneopterin phosphate => 7,8-Dihydroneopterin. Reaction R04621. No gene is listed for this step.
- Alternative to steps 5-6: 7,8-Dihydroneopterin 3'-triphosphate => 7,8-Dihydroneopterin. 7,8-Dihydroneopterin 3'-triphosphate + 3 H2O <=> 7,8-Dihydroneopterin + 3 Orthophosphate (R04620, EC 3.1.3.1). Catalysed by alkaline phosphatase D: pld (4535765_02160), phoD_1 (4535765_02344), phoD_2 (4535765_03894).
7) 7,8-Dihydroneopterin => 6-(Hydroxymethyl)-7,8-dihydropterin. 7,8-Dihydroneopterin <=> Glycolaldehyde + 6-(Hydroxymethyl)-7,8-dihydropterin (R03504, EC 4.1.2.25). Catalysed by 7,8-dihydroneopterin aldolase/epimerase/oxygenase: folB (4535765_00517).
8) 6-(Hydroxymethyl)-7,8-dihydropterin => 6-Hydroxymethyl-7,8-dihydropterin diphosphate. ATP + 6-(Hydroxymethyl)-7,8-dihydropterin <=> AMP + 6-Hydroxymethyl-7,8-dihydropterin diphosphate (R03503, EC 2.7.6.3). Catalysed by 2-amino-4-hydroxy-6-hydroxymethyldihydropteridine diphosphokinase: sulD (4535765_00518).
9) From the product of step 7: 6-(Hydroxymethyl)-7,8-dihydropterin => Dihydropteroate. 6-(Hydroxymethyl)-7,8-dihydropterin + 4-Aminobenzoate <=> Dihydropteroate + H2O (R03066, EC 2.5.1.15). Catalysed by dihydropteroate synthase: folP1 (4535765_00516).
10) From the product of step 8: 6-Hydroxymethyl-7,8-dihydropterin diphosphate => Dihydropteroate. 6-Hydroxymethyl-7,8-dihydropterin diphosphate + 4-Aminobenzoate <=> Diphosphate + Dihydropteroate (R03067, EC 2.5.1.15). Catalysed by dihydropteroate synthase: folP1.
11) Dihydropteroate => Dihydrofolate. ATP + Dihydropteroate + L-Glutamate <=> ADP + Orthophosphate + Dihydrofolate (R02237, EC 6.3.2.12, 6.3.2.17). Catalysed by dihydrofolate synthase / folylpolyglutamate synthase: folC (4535765_01861).
12) Dihydrofolate <=> Tetrahydrofolate. Tetrahydrofolate + NAD+ <=> Dihydrofolate + NADH + H+ (R00936, EC 1.5.1.3). Catalysed by dihydrofolate reductase: folA (4535765_01026). Alternatively: Tetrahydrofolate + NADP+ <=> Dihydrofolate + NADPH + H+ (R00939, EC 1.5.1.3). Catalysed by dihydrofolate reductase: folA.

[Molybdenum cofactor biosynthesis, GTP => molybdenum cofactor (module M00880, partly present)]
1) GTP => (8S)-3',8-Cyclo-7,8-dihydroguanosine 5'-triphosphate. GTP + S-Adenosyl-L-methionine + Reduced acceptor <=> (8S)-3',8-Cyclo-7,8-dihydroguanosine 5'-triphosphate + 5'-Deoxyadenosine + L-Methionine + Acceptor (R09394, EC 4.1.99.22). Catalysed by GTP 3',8-cyclase: moaA_1 (4535765_03232).
2) (8S)-3',8-Cyclo-7,8-dihydroguanosine 5'-triphosphate => Precursor Z. (8S)-3',8-Cyclo-7,8-dihydroguanosine 5'-triphosphate + H2O <=> Precursor Z + Diphosphate (R11372, EC 4.6.1.17). Catalysed by cyclic pyranopterin monophosphate synthase: moaC (4535765_03234).
3) Precursor Z => Molybdopterin. Precursor Z + 2 Thiocarboxy-[sulfur-carrier protein] <=> Molybdopterin + 2 Sulfur-carrier protein (R09395, EC 2.8.1.12). Catalysed by molybdopterin synthase catalytic subunit: moaE1 (4535765_03235).
4) Molybdopterin => Adenylated molybdopterin. Reaction R09726. No gene is listed for this step.
5) Adenylated molybdopterin => Molybdoenzyme molybdenum cofactor. Adenylated molybdopterin + Molybdate <=> Molybdoenzyme molybdenum cofactor + AMP + H2O (R09735, EC 2.10.1.1). Catalysed by molybdopterin molybdotransferase: moeA1 (4535765_01067), moeA_1 (4535765_03233).

[Further reactions]
- GTP => 2,5-Diamino-6-(5-phospho-D-ribosylamino)pyrimidin-4(3H)-one. GTP + 4 H2O <=> Formate + 2,5-Diamino-6-(5-phospho-D-ribosylamino)pyrimidin-4(3H)-one + 2 Orthophosphate (R00425, EC 3.5.4.25). Catalysed by 3,4-dihydroxy 2-butanone 4-phosphate synthase / GTP cyclohydrolase II: ribBA (4535765_02201).
- 7,8-Dihydroneopterin => 7,8-Dihydroxanthopterin. 7,8-Dihydroneopterin + Oxygen <=> 7,8-Dihydroxanthopterin + Formate + Glycolaldehyde (R11037, EC 1.13.11.81). Catalysed by 7,8-dihydroneopterin aldolase/epimerase/oxygenase: folB.
- 7,8-Dihydroneopterin <=> 7,8-Dihydromonapterin (R11073, EC 5.1.99.8). Catalysed by 7,8-dihydroneopterin aldolase/epimerase/oxygenase: folB.
- Dihydrofolate <=> Folate. Dihydrofolate + NAD+ <=> Folate + NADH + H+ (R02235, EC 1.5.1.3). Catalysed by dihydrofolate reductase: folA.
- Folate => Tetrahydrofolate. Tetrahydrofolate + 2 NAD+ <=> Folate + 2 NADH + 2 H+ (R00937, EC 1.5.1.3). Catalysed by dihydrofolate reductase: folA.
- Tetrahydrofolate <=> THF-L-glutamate. ATP + Tetrahydrofolate + L-Glutamate <=> ADP + Orthophosphate + THF-L-glutamate (R00942, EC 6.3.2.17). Catalysed by dihydrofolate synthase / folylpolyglutamate synthase: folC.
- Folate => Tetrahydrofolate. Tetrahydrofolate + 2 NADP+ <=> Folate + 2 NADPH + 2 H+ (R00940, EC 1.5.1.3). Catalysed by dihydrofolate reductase: folA.
- Dihydrofolate <=> Folate. Dihydrofolate + NADP+ <=> Folate + NADPH + H+ (R02236, EC 1.5.1.3). Catalysed by dihydrofolate reductase: folA.
- 4a-Hydroxytetrahydrobiopterin => Dihydrobiopterin. 4a-Hydroxytetrahydrobiopterin <=> Dihydrobiopterin + H2O (R04734, EC 4.2.1.96). Catalysed by 4a-hydroxytetrahydrobiopterin dehydratase: phhB (4535765_01317).
- 7,8-Dihydrobiopterin => Tetrahydrobiopterin. Tetrahydrobiopterin + NADP+ <=> 7,8-Dihydrobiopterin + NADPH + H+ (R11765, EC 1.5.1.3). Catalysed by dihydrofolate reductase: folA.
- Chorismate => 4-Amino-4-deoxychorismate. Chorismate + L-Glutamine <=> 4-Amino-4-deoxychorismate + L-Glutamate (R01716, EC 2.6.1.85). Catalysed by para-aminobenzoate synthetase component II: trpG (4535765_00048); para-aminobenzoate synthetase component I: pabB_1 (4535765_01084); para-aminobenzoate synthetase: pabB_2 (4535765_02686).
- 4-Amino-4-deoxychorismate => 4-Aminobenzoate. 4-Amino-4-deoxychorismate <=> 4-Aminobenzoate + Pyruvate (R05553, EC 4.1.3.38). Catalysed by 4-amino-4-deoxychorismate lyase: dat (4535765_00781).
- THF-polyglutamate <=> THF-polyglutamate. ATP + THF-polyglutamate(n) + L-Glutamate <=> ADP + Orthophosphate + THF-polyglutamate(n+1) (R04241, EC 6.3.2.17). Catalysed by dihydrofolate synthase / folylpolyglutamate synthase: folC.

[Compounds on the reference map, across all species]
GTP; Tetrahydrofolate; 5-Phospho-alpha-D-ribose 1-diphosphate; 4-Hydroxybenzoate; Chorismate; Glycolaldehyde; Dihydrobiopterin; Tetrahydrobiopterin; Dihydrofolate; Folate; 4-Aminobenzoate; Sepiapterin; Dihydropteroate; 5,6,7,8-Tetrahydromethanopterin; 6-(Hydroxymethyl)-7,8-dihydropterin; 2,5-Diamino-6-(5-phospho-D-ribosylamino)pyrimidin-4(3H)-one; Pyrimidodiazepine; 7,8-Dihydrobiopterin; THF-polyglutamate; 6-Pyruvoyltetrahydropterin; 6-Lactoyl-5,6,7,8-tetrahydropterin; 6-Hydroxymethyl-7,8-dihydropterin diphosphate; 7,8-Dihydroneopterin; 7,8-Dihydroneopterin 3'-triphosphate; Formamidopyrimidine nucleoside triphosphate; 2,5-Diaminopyrimidine nucleoside triphosphate; Molybdopterin; Dihydroneopterin phosphate; Neopterin; 7,8-Dihydromethanopterin; 2,5-Diamino-6-(5'-triphosphoryl-3',4'-trihydroxy-2'-oxopentyl)-amino-4-oxopyrimidine; Biopterin; THF-L-glutamate; 4-Amino-4-deoxychorismate; 4a-Hydroxytetrahydrobiopterin; 7-Cyano-7-carbaguanine; 7-Aminomethyl-7-carbaguanine; Molybdoenzyme molybdenum cofactor; Precursor Z; Tetrahydrosarcinapterin; Adenylated molybdopterin; Guanylyl molybdenum cofactor; 6-Carboxy-5,6,7,8-tetrahydropterin; 7-Carboxy-7-carbaguanine; L-threo-Tetrahydrobiopterin; 4-(beta-D-Ribofuranosyl)aniline 5'-phosphate; N-[(7,8-Dihydropterin-6-yl)methyl]-4-(beta-D-ribofuranosyl)aniline 5'-phosphate; 7,8-Dihydroneopterin 2'-phosphate; 7,8-Dihydroneopterin 2',3'-cyclic phosphate; 5,6,7,8-Tetrahydromonapterin; 7,8-Dihydromonapterin; 7,8-Dihydroxanthopterin; 7,8-Dihydromonapterin 3'-triphosphate; 4-(beta-D-Ribofuranosyl)phenol 5'-phosphate; (8S)-3',8-Cyclo-7,8-dihydroguanosine 5'-triphosphate; Cytidylyl molybdenum cofactor; Thio-molybdenum cofactor; 6-(1'-Hydroxy-2'-oxopropyl)-tetrahydropterin

[Modules complete in this genome]
- Tetrahydrofolate biosynthesis, GTP => THF (M00126)

[Related pathways]
- Purine metabolism; Benzoate degradation; Phenylalanine, tyrosine and tryptophan biosynthesis; One carbon pool by folate; Methane metabolism
